traumatin and (Z)-3-hexen-1-yl acetate biosynthesis

Organism: Panicum hallii
Source: PhalliiCyc enzyme list, placed on PMN pathways by enzyme name (computationally predicted pathway/genome database)

Identifier: PWY-5410
Synonyms: 13-lipoxygenase and 13-hydroperoxide lyase pathway; 13-LOX and 13-HPL pathway
Pathway class: Fatty Acid Derivative Biosynthesis
Evidence in the reference record: experimental
References: PMID 1221977, 11828481, 7567995, 9701595

Summary (from the reference record of this pathway):
Lipoxygenases (LOX) are ubiquitous enzymes in eukaryotes. Depending on the positional specificities, they are further classified as 9-LOX and 13-LOX, converting poly unsaturated fatty acids to 9-hydroperoxides and 13-hydroperoxides, respectively. In plants, most reported LOXs are 13-LOXs, which is important in the biosynthesis of the plant hormone jasmonic acid (jasmonic acid biosynthesis). The hydroperoxide intermediates can be converted to aldehydes and oxoacids by hydroperoxide lyases (HPL). HPLs are divided into two groups, 9-HPL and 13-HPL, depending on their substrate preferences, either being 9-hydroperoxides, or 13-hydroperoxides. 13-HPL activity has been detected in many plants. It leads to the biosynthesis of the regulatory molecule traumatin (12-oxo-trans-10-dodecenoate). In addition, the aldehydes and alcohols produced by 13-HPL give the flavors and tastes to plants, such as the cucumber odor.

Reaction steps:
1. dioxygen + α-linolenate => 13(S)-HPOTE (EC 1.13.11.12; RXN-1321)
   enzyme: linolenate 13S-lipoxygenase, encoded by Pahal.7G166600, Pahal.9G583000, Pahal.1G071900, Pahal.6G260300
2. 13(S)-HPOTE => (9Z)-12-oxo-dodec-9-enoate + (Z)-3-hexanal (EC 4.2.1.M19, 4.2.1.M17; RXN-1345)
   enzyme: 13-HPOTE lyase, encoded by Pahal.1G006500
3. (Z)-3-hexanal => (E)-2-hexenal (RXN-1346; spontaneous)
4. (E)-2-hexenal + NADPH + H+ => (E)-2-hexenol + NADP+ (EC 1.1.1.2; RXN-12299)
   enzyme: trans-2-hexenal reductase, encoded by Pahal.1G429400, Pahal.2G038300, Pahal.9G231400, Pahal.9G231600
5. (Z)-3-hexanal + NADH + H+ => (Z)-hex-3-en-ol + NAD+ (RXN-1347)
   no enzyme is linked to this step in the database
   follows step 2
6. acetyl-CoA + (Z)-hex-3-en-ol => (3Z)-hex-3-en-1-yl acetate + coenzyme A (EC 2.3.1.195; RXN-11852)
   no enzyme is linked to this step in the database
7. linoleate + dioxygen => (13S)-HPODE (EC 1.13.11.12; LIPOXYGENASE-RXN)
   enzyme: linoleate 13S-lipoxygenase, encoded by Pahal.7G166600, Pahal.9G583000, Pahal.1G071900, Pahal.6G260300
8. (13S)-HPODE => (9Z)-12-oxo-dodec-9-enoate + 1-hexanal (EC 4.2.1.M19, 4.2.1.M17; HYDROHEX-RXN)
   enzyme: 13-HPODE lyase, encoded by Pahal.1G006500
9. (9Z)-12-oxo-dodec-9-enoate => traumatin (RXN-1349)
   no enzyme is linked to this step in the database
   follows step 2

Genes (9): Pahal.7G166600, Pahal.9G583000, Pahal.1G071900, Pahal.6G260300, Pahal.1G006500, Pahal.1G429400, Pahal.2G038300, Pahal.9G231400, Pahal.9G231600
